MapMan bin: Multi-process regulation > circadian clock system > evening element regulation > clock factor (REVEILLE)
Species: Schrenkiella parvula
Database: MapMan bin assignment (PLAZA 5.0)
Identifier: 27.1.6.2
Parent bin: Multi-process regulation > circadian clock system > evening element regulation

Genes assigned to this bin (5):
Sp1g00790, Sp3g07950, Sp6g00850, Sp6g39740, Sp6g14830
